MapMan bin: Nutrient uptake > nitrogen assimilation > ammonium assimilation > glutamine synthetase activities > plastidial glutamine synthetase (GLN2)
Species: Zoysia japonica ssp. nagirizaki
Database: MapMan bin assignment (PLAZA 5.0)
Identifier: 25.1.4.1.2
Parent bin: Nutrient uptake > nitrogen assimilation > ammonium assimilation > glutamine synthetase activities

Genes assigned to this bin (1):
- Zjn_sc00023.1.g05410.1.sm.mkhc
